Pathway: Riboflavin metabolism - Yoonia rhodophyticola
KEGG pathway yrh00740
Organism: Yoonia rhodophyticola (Prokaryotes > Bacteria > Alphaproteobacteria > Yoonia)
Genes are placed on KEGG's reference pathway by orthology. The organism may not use every step.
Only part of this genome's gene assignments is listed here.
Class: Metabolism > Metabolism of cofactors and vitamins

## Reactions
* GTP => 2,5-Diamino-6-(5-phospho-D-ribosylamino)pyrimidin-4(3H)-one. GTP + 4 H2O <=> Formate + 2,5-Diamino-6-(5-phospho-D-ribosylamino)pyrimidin-4(3H)-one + 2 Orthophosphate (R00425, EC 3.5.4.25). Catalysed by GTP cyclohydrolase II: ribA (AABB31_21160); 3,4-dihydroxy 2-butanone 4-phosphate synthase / GTP cyclohydrolase II: ribB (AABB31_11340).
* 2,5-Diamino-6-(5-phospho-D-ribosylamino)pyrimidin-4(3H)-one => 5-Amino-6-(5'-phosphoribosylamino)uracil. 2,5-Diamino-6-(5-phospho-D-ribosylamino)pyrimidin-4(3H)-one + H2O <=> 5-Amino-6-(5'-phosphoribosylamino)uracil + Ammonia (R03459, EC 3.5.4.26). Catalysed by diaminohydroxyphosphoribosylaminopyrimidine deaminase / 5-amino-6-(5-phosphoribosylamino)uracil reductase: ribD (AABB31_11315).
* 5-Amino-6-(5'-phosphoribosylamino)uracil => 5-Amino-6-(5'-phospho-D-ribitylamino)uracil. 5-Amino-6-(5'-phospho-D-ribitylamino)uracil + NADP+ <=> 5-Amino-6-(5'-phosphoribosylamino)uracil + NADPH + H+ (R03458, EC 1.1.1.193). Catalysed by diaminohydroxyphosphoribosylaminopyrimidine deaminase / 5-amino-6-(5-phosphoribosylamino)uracil reductase: ribD.
* D-Ribulose 5-phosphate => L-3,4-Dihydroxybutan-2-one 4-phosphate. D-Ribulose 5-phosphate <=> L-3,4-Dihydroxybutan-2-one 4-phosphate + Formate (R07281, EC 4.1.99.12). Catalysed by 3,4-dihydroxy 2-butanone 4-phosphate synthase / GTP cyclohydrolase II: ribB.
